Organism: Zootermopsis nevadensis. Proteins placed by automatic annotation (unreviewed entries).

Sub-pathway: D-ribose 5-phosphate from beta-D-ribopyranose
Step 2 of 2: ribokinase (EC 2.7.1.15). Genes: L798_03133 (A0A067RC70)
  D-ribose + ATP = D-ribose 5-phosphate + ADP + H(+) [RHEA:13697]

Pathway: D-ribose degradation (carbohydrate metabolism) in Zootermopsis nevadensis.
